# Cell wall organisation > cellulose > cellulose synthase complex (CSC) > secondary cell wall CSC > regulatory protein (TED)

Organism: Tarenaya hassleriana
Source: MapMan bin assignment (PLAZA 5.0)

Genes assigned to this bin (3):
- THA.LOC104800071
- THA.LOC104806849
- THA.LOC104827412

Identifier: 21.1.1.5.1
Parent bin: Cell wall organisation > cellulose > cellulose synthase complex (CSC) > secondary cell wall CSC
